A KEGG organism pathway
Organism: Lepidochelys kempii (Atlantic ridley) (Eukaryotes > Animals > Reptiles > Testudines)
Derived from the reference map by orthology, which does not show that the pathway is active here.
Only part of this genome's gene assignments is listed here.

Reactions:
- Thomsen-Friedenreich antigen => (Gal)1 (GalNAc)1 (GlcNAc)1 (Ser/Thr)1. UDP-N-acetyl-D-glucosamine + Thomsen-Friedenreich antigen <=> UDP + G00025 (R05912, EC 2.4.1.102). Catalysed by beta-1,3-galactosyl-O-glycosyl-glycoprotein beta-1,6-N-acetylglucosaminyltransferase: GCNT1 (140911654); N-acetylglucosaminyltransferase 3, mucin type: GCNT3 (140894865); beta-1,6-N-acetylglucosaminyltransferase 4: GCNT4 (140911365).
- (GalNAc)1 (GlcNAc)1 (Ser/Thr)1 => (GalNAc)1 (GlcNAc)2 (Ser/Thr)1. UDP-N-acetyl-D-glucosamine + G00028 <=> UDP + G00029 (R05915, EC 2.4.1.148). Catalysed by N-acetylglucosaminyltransferase 3, mucin type: GCNT3.
- Tn antigen => (GalNAc)1 (GlcNAc)1 (Ser/Thr)1. UDP-N-acetyl-D-glucosamine + Tn antigen <=> UDP + G00031 (R05910, EC 2.4.1.102). Catalysed by beta-1,3-galactosyl-O-glycosyl-glycoprotein beta-1,6-N-acetylglucosaminyltransferase: GCNT1.
- Thomsen-Friedenreich antigen => Sialyl T antigen. CMP-N-acetylneuraminate + Thomsen-Friedenreich antigen <=> CMP + Sialyl T antigen (R05913, EC 2.4.3.4). Catalysed by beta-galactoside alpha-2,3-sialyltransferase (sialyltransferase 4A): ST3GAL1 (140906341); beta-galactoside alpha-2,3-sialyltransferase (sialyltransferase 4B): ST3GAL2 (140896090).
- Sialyl T antigen => (Gal)1 (GalNAc)1 (Neu5Ac)2 (Ser/Thr)1. CMP-N-acetylneuraminate + Sialyl T antigen <=> CMP + G00027 (R05914, EC 2.4.3.3, 2.4.3.7). Catalysed by N-acetylgalactosaminide alpha-2,6-sialyltransferase (sialyltransferase 7D): ST6GALNAC4 (140899432); alpha-N-acetylgalactosaminide alpha-2,6-sialyltransferase (sialyltransferase 7B): 140897854, ST6GALNAC2 (140897883).
- Thomsen-Friedenreich antigen => (Gal)1 (GalNAc)1 (Neu5Ac)1 (Ser/Thr)1. CMP-N-acetylneuraminate + Thomsen-Friedenreich antigen <=> CMP + G10794 (R12704, EC 2.4.3.3). Catalysed by alpha-N-acetylgalactosaminide alpha-2,6-sialyltransferase (sialyltransferase 7B): 140897854, ST6GALNAC2.
- (GalNAc)1 (GlcNAc)1 (Ser/Thr)1 => (Gal)1 (GalNAc)1 (GlcNAc)1 (Ser/Thr)1. UDP-D-galactose + G00031 <=> UDP + G00032 (R07628, EC 2.4.1.-). Catalysed by beta-1,4-galactosyltransferase 5: B4GALT5 (140897123).

The pathway described above: Mucin type O-glycan biosynthesis - Lepidochelys kempii (Atlantic ridley)
KEGG pathway lkp00512
Class: Metabolism > Glycan biosynthesis and metabolism
